Urea degradation in Bradyrhizobium huanghuaihaiense

Class: Nitrogen metabolism. Proteins placed by automatic annotation (unreviewed entries).

Sub-pathway: CO(2) and NH(3) from urea (urease route)
Step 1 of 1: urease (EC 3.5.1.5). Genes: ureC (IQ16_00015, A0A562S328), ureA (IQ16_00012, A0A562S331), ureB (IQ16_00013, A0A562S3G6)
  urea + 2 H2O + H(+) = hydrogencarbonate + 2 NH4(+) [RHEA:20557]
